Pyruvate fermentation to lactate in Erysipelothrix larvae

Class: Fermentation. Proteins placed by automatic annotation (unreviewed entries).

Sub-pathway: (S)-lactate from pyruvate
Step 1 of 1: L-lactate dehydrogenase (EC 1.1.1.27). Genes: ldh (AOC36_01705, A0A120JTG0)
  (S)-lactate + NAD(+) = pyruvate + NADH + H(+) [RHEA:23444]
